MapMan bin: Coenzyme metabolism > tetrapyrrol biosynthesis > protoporphyrin IX formation > coproporphyrinogen III oxidase activities
Species: Brassica oleracea
Database: MapMan bin assignment (PLAZA 5.0)
Identifier: 7.12.4.2
Parent bin: Coenzyme metabolism > tetrapyrrol biosynthesis > protoporphyrin IX formation
Child terms with annotated genes: Coenzyme metabolism > tetrapyrrol biosynthesis > protoporphyrin IX formation > coproporphyrinogen III oxidase activities > oxygen-dependent coproporphyrinogen III oxidase (HemF) (2); Coenzyme metabolism > tetrapyrrol biosynthesis > protoporphyrin IX formation > coproporphyrinogen III oxidase activities > oxygen-independent coproporphyrinogen III oxidase (HemN) (1)

Coenzyme metabolism > tetrapyrrol biosynthesis > protoporphyrin IX formation > coproporphyrinogen III oxidase activities > oxygen-dependent coproporphyrinogen III oxidase (HemF) (2):
- BolC5t28975H
- BolC8t52801H

Coenzyme metabolism > tetrapyrrol biosynthesis > protoporphyrin IX formation > coproporphyrinogen III oxidase activities > oxygen-independent coproporphyrinogen III oxidase (HemN) (1):
- BolC9t53839H
